FMN biosynthesis in Nakamurella multipartita DSM 44233

Class: Cofactor biosynthesis. Proteins placed by automatic annotation (unreviewed entries).

Sub-pathway: FMN from riboflavin (ATP route)
Step 1 of 1: riboflavin kinase (EC 2.7.1.26); FAD synthase (EC 2.7.7.2). Genes: Namu_2214 (C8XJC6)
  riboflavin + ATP = FMN + ADP + H(+) [RHEA:14357]
  FMN + ATP + H(+) = FAD + diphosphate [RHEA:17237]
